Organism: Paucimonas lemoignei. Proteins placed by automatic annotation (unreviewed entries).

Member: glycine hydroxymethyltransferase (EC 2.1.2.1). Genes: glyA (EDC30_102449, A0A4R3HZA6)
  (6R)-5,10-methylene-5,6,7,8-tetrahydrofolate + glycine + H2O = (6S)-5,6,7,8-tetrahydrofolate + L-serine [RHEA:15481]
Member: methylenetetrahydrofolate reductase (NADH) (EC 1.5.1.54); methylenetetrahydrofolate reductase [NAD(P)H] (EC 1.5.1.20). Genes: EDC30_10361 (A0A4R3I1M8)
  (6S)-5-methyl-5,6,7,8-tetrahydrofolate + NAD(+) = (6R)-5,10-methylene-5,6,7,8-tetrahydrofolate + NADH + H(+) [RHEA:19821]
Member: methenyltetrahydrofolate cyclohydrolase (EC 3.5.4.9); methylenetetrahydrofolate dehydrogenase (NADP(+)) (EC 1.5.1.5). Genes: folD (EDC30_106135, A0A4R3HVL2)
  (6R)-5,10-methenyltetrahydrofolate + H2O = (6R)-10-formyltetrahydrofolate + H(+) [RHEA:23700]
  (6R)-5,10-methylene-5,6,7,8-tetrahydrofolate + NADP(+) = (6R)-5,10-methenyltetrahydrofolate + NADPH [RHEA:22812]

Pathway: tetrahydrofolate interconversion (one-carbon metabolism) in Paucimonas lemoignei.
